A KEGG organism pathway
Organism: Verrucomicrobium sp. GAS474 (Prokaryotes > Bacteria > Verrucomicrobiota > Verrucomicrobium)
Derived from the reference map by orthology, which does not show that the pathway is active here.

[Reactions]
- Phenylpyruvate <=> L-Phenylalanine. L-Phenylalanine + 2-Oxoglutarate <=> Phenylpyruvate + L-Glutamate (R00694, EC 2.6.1.1, 2.6.1.9). Catalysed by aspartate aminotransferase: SAMN05444156_1906; histidinol-phosphate aminotransferase: SAMN05444156_2237.

The pathway described above: Phenylalanine metabolism - Verrucomicrobium sp. GAS474
KEGG pathway veg00360
Class: Metabolism > Amino acid metabolism
